L-proline biosynthesis I in Hapterophycus canaliculatus
Subsystem of phaeogem Hapterophycus canaliculatus MALE, a genome-scale metabolic model of Hapterophycus canaliculatus. It holds 4 reactions and 18 genes.

- L-glutamate + ATP → γ-L-glutamyl 5-phosphate + ADP in the cytosol. ATP:L-glutamate 5-phosphotransferase, encoded by (H_canaliculatus_M_contigs48812_1_2) or (H_canaliculatus_M_contigs1363_2_1) or (H_canaliculatus_M_contigs1363_2_1 and H_canaliculatus_M_contigs70020_1_1 and H_canaliculatus_M_contigs48812_1_2 and H_canaliculatus_M_contigs50545_1_1 and H_canaliculatus_M_contigs74862_1_1) or (H_canaliculatus_M_contigs44072_1_1 and H_canaliculatus_M_contigs34332_1_1) or (H_canaliculatus_M_contigs1363_2_1 and H_canaliculatus_M_contigs70020_1_1 and H_canaliculatus_M_contigs48812_1_2 and H_canaliculatus_M_contigs34332_1_1 and H_canaliculatus_M_contigs44072_1_1 and H_canaliculatus_M_contigs50545_1_1 and H_canaliculatus_M_contigs74862_1_1) or (H_canaliculatus_M_contigs34332_1_1) or (H_canaliculatus_M_contigs44072_1_1) or (H_canaliculatus_M_contigs70020_1_1) or (H_canaliculatus_M_contigs50545_1_1).
- γ-L-glutamyl 5-phosphate + NADPH + H+ → L-glutamate-5-semialdehyde + phosphate + NADP+ in the cytosol. L-Glutamate-5-semialdehyde:NADP+ 5-oxidoreductase (phosphorylationg), encoded by (H_canaliculatus_M_contigs48812_1_2) or (H_canaliculatus_M_contigs1363_2_1) or (H_canaliculatus_M_contigs1363_2_1 and H_canaliculatus_M_contigs70020_1_1 and H_canaliculatus_M_contigs48812_1_2 and H_canaliculatus_M_contigs50545_1_1 and H_canaliculatus_M_contigs74862_1_1) or (H_canaliculatus_M_contigs44072_1_1 and H_canaliculatus_M_contigs34332_1_1) or (H_canaliculatus_M_contigs1363_2_1 and H_canaliculatus_M_contigs70020_1_1 and H_canaliculatus_M_contigs48812_1_2 and H_canaliculatus_M_contigs34332_1_1 and H_canaliculatus_M_contigs44072_1_1 and H_canaliculatus_M_contigs50545_1_1 and H_canaliculatus_M_contigs74862_1_1) or (H_canaliculatus_M_contigs34332_1_1) or (H_canaliculatus_M_contigs44072_1_1) or (H_canaliculatus_M_contigs70020_1_1) or (H_canaliculatus_M_contigs54840_1_1).
- H+ + H2O + (S)-1-pyrroline-5-carboxylate ⇌ L-glutamate-5-semialdehyde in the cytosol. L-glutamate 5-semialdehyde dehydratase (spontaneous), no gene assigned.
- (S)-1-pyrroline-5-carboxylate + NAD(P)H + 2 H+ → L-proline + NAD(P)+ in the cytosol. L-Proline:NAD+ 5-oxidoreductase, encoded by (H_canaliculatus_M_contigs50827_1_1 and H_canaliculatus_M_contigs40465_1_1) or (H_canaliculatus_M_contigs4371_1_1 and H_canaliculatus_M_contigs2787_1_1) or (H_canaliculatus_M_contigs40465_1_1) or (H_canaliculatus_M_contigs47146_1_1) or (H_canaliculatus_M_contigs4371_1_1) or (H_canaliculatus_M_contigs50827_1_1 and H_canaliculatus_M_contigs59126_1_1 and H_canaliculatus_M_contigs40465_1_1 and H_canaliculatus_M_contigs41853_1_1) or (H_canaliculatus_M_contigs40585_1_1) or (H_canaliculatus_M_contigs50827_1_1) or (H_canaliculatus_M_contigs41772_1_1 and H_canaliculatus_M_contigs10423_1_1).

Genes: H_canaliculatus_M_contigs48812_1_2, H_canaliculatus_M_contigs1363_2_1, H_canaliculatus_M_contigs70020_1_1, H_canaliculatus_M_contigs50545_1_1, H_canaliculatus_M_contigs74862_1_1, H_canaliculatus_M_contigs44072_1_1, H_canaliculatus_M_contigs34332_1_1, H_canaliculatus_M_contigs54840_1_1, H_canaliculatus_M_contigs50827_1_1, H_canaliculatus_M_contigs40465_1_1, H_canaliculatus_M_contigs4371_1_1, H_canaliculatus_M_contigs2787_1_1, H_canaliculatus_M_contigs47146_1_1, H_canaliculatus_M_contigs59126_1_1, H_canaliculatus_M_contigs41853_1_1, H_canaliculatus_M_contigs40585_1_1, H_canaliculatus_M_contigs41772_1_1, H_canaliculatus_M_contigs10423_1_1